Purine metabolism - Ctenopharyngodon idella (grass carp)
KEGG pathway cide00230
Organism: Ctenopharyngodon idella (grass carp) (Eukaryotes > Animals > Fishes > Cypriniformes)
Genes are placed on KEGG's reference pathway by orthology. The organism may not use every step.
Class: Metabolism > Nucleotide metabolism

De novo purine biosynthesis, PRPP + glutamine => IMP (module M00048, complete in this genome):
Step 1: 5-Phospho-alpha-D-ribose 1-diphosphate + L-Glutamine => 5-Phosphoribosylamine. 5-Phosphoribosylamine + Diphosphate + L-Glutamate <=> L-Glutamine + 5-Phospho-alpha-D-ribose 1-diphosphate + H2O (R01072, EC 2.4.2.14). Catalysed by amidophosphoribosyltransferase: ppat (127502656).
Step 2: 5-Phosphoribosylamine => 5'-Phosphoribosylglycinamide. ATP + 5-Phosphoribosylamine + Glycine <=> ADP + Orthophosphate + 5'-Phosphoribosylglycinamide (R04144, EC 6.3.4.13). Catalysed by phosphoribosylamine--glycine ligase / phosphoribosylglycinamide formyltransferase / phosphoribosylformylglycinamidine cyclo-ligase: 127521026, 127521035.
Step 3: 5'-Phosphoribosylglycinamide => 5'-Phosphoribosyl-N-formylglycinamide. 10-Formyltetrahydrofolate + 5'-Phosphoribosylglycinamide <=> Tetrahydrofolate + 5'-Phosphoribosyl-N-formylglycinamide (R04325, EC 2.1.2.2). Catalysed by phosphoribosylamine--glycine ligase / phosphoribosylglycinamide formyltransferase / phosphoribosylformylglycinamidine cyclo-ligase: 127521026, 127521035.
Step 4: 5'-Phosphoribosyl-N-formylglycinamide => 2-(Formamido)-N1-(5'-phosphoribosyl)acetamidine. ATP + 5'-Phosphoribosyl-N-formylglycinamide + L-Glutamine + H2O <=> ADP + Orthophosphate + 2-(Formamido)-N1-(5'-phosphoribosyl)acetamidine + L-Glutamate (R04463, EC 6.3.5.3). Catalysed by phosphoribosylformylglycinamidine synthase: pfas (127501771).
Step 5: 2-(Formamido)-N1-(5'-phosphoribosyl)acetamidine => Aminoimidazole ribotide. ATP + 2-(Formamido)-N1-(5'-phosphoribosyl)acetamidine <=> ADP + Orthophosphate + Aminoimidazole ribotide (R04208, EC 6.3.3.1). Catalysed by phosphoribosylamine--glycine ligase / phosphoribosylglycinamide formyltransferase / phosphoribosylformylglycinamidine cyclo-ligase: 127521026, 127521035.
Step 6: Aminoimidazole ribotide => 5-Carboxyamino-1-(5-phospho-D-ribosyl)imidazole. Reaction R07404. No gene is listed for this step.
Step 7: 5-Carboxyamino-1-(5-phospho-D-ribosyl)imidazole <=> 1-(5-Phospho-D-ribosyl)-5-amino-4-imidazolecarboxylate. Reaction R07405. No gene is listed for this step.
  Alternative to steps 6-7: Aminoimidazole ribotide <=> 1-(5-Phospho-D-ribosyl)-5-amino-4-imidazolecarboxylate. 1-(5-Phospho-D-ribosyl)-5-amino-4-imidazolecarboxylate <=> Aminoimidazole ribotide + CO2 (R04209, EC 4.1.1.21). Catalysed by phosphoribosylaminoimidazole carboxylase / phosphoribosylaminoimidazole-succinocarboxamide synthase: paics (127502654).
Step 8: 1-(5-Phospho-D-ribosyl)-5-amino-4-imidazolecarboxylate <=> 1-(5'-Phosphoribosyl)-5-amino-4-(N-succinocarboxamide)-imidazole. ATP + 1-(5-Phospho-D-ribosyl)-5-amino-4-imidazolecarboxylate + L-Aspartate <=> ADP + Orthophosphate + 1-(5'-Phosphoribosyl)-5-amino-4-(N-succinocarboxamide)-imidazole (R04591, EC 6.3.2.6). Catalysed by phosphoribosylaminoimidazole carboxylase / phosphoribosylaminoimidazole-succinocarboxamide synthase: paics.
Step 9: 1-(5'-Phosphoribosyl)-5-amino-4-(N-succinocarboxamide)-imidazole <=> 1-(5'-Phosphoribosyl)-5-amino-4-imidazolecarboxamide. 1-(5'-Phosphoribosyl)-5-amino-4-(N-succinocarboxamide)-imidazole <=> Fumarate + 1-(5'-Phosphoribosyl)-5-amino-4-imidazolecarboxamide (R04559, EC 4.3.2.2). Catalysed by adenylosuccinate lyase: adsl (127508467).
Step 10: 1-(5'-Phosphoribosyl)-5-amino-4-imidazolecarboxamide => 1-(5'-Phosphoribosyl)-5-formamido-4-imidazolecarboxamide. 10-Formyltetrahydrofolate + 1-(5'-Phosphoribosyl)-5-amino-4-imidazolecarboxamide <=> Tetrahydrofolate + 1-(5'-Phosphoribosyl)-5-formamido-4-imidazolecarboxamide (R04560, EC 2.1.2.3). Catalysed by phosphoribosylaminoimidazolecarboxamide formyltransferase / IMP cyclohydrolase: atic (127509587).
Step 11: 1-(5'-Phosphoribosyl)-5-formamido-4-imidazolecarboxamide <=> IMP. IMP + H2O <=> 1-(5'-Phosphoribosyl)-5-formamido-4-imidazolecarboxamide (R01127, EC 3.5.4.10). Catalysed by phosphoribosylaminoimidazolecarboxamide formyltransferase / IMP cyclohydrolase: atic.

Adenine ribonucleotide degradation, AMP => Urate (module M00958, complete in this genome):
Step 1: AMP => IMP. AMP + H2O <=> IMP + Ammonia (R00181, EC 3.5.4.6). Catalysed by AMP deaminase: ampd2a (127521141), ampd3b (127499645), 127499647, ampd3a (127515455), ampd2b (127516991), ampd1 (127517201).
Step 2: IMP => Inosine. IMP + H2O <=> Inosine + Orthophosphate (R01126, EC 3.1.3.5). Catalysed by 5'-nucleotidase: nt5c1ab (127499079), nt5c2b (127520984), 127506984, nt5c1aa (127501362), nt5c1bb (127501811), 127523506, nt5c2a (127524840), 127525345, 127525522, 127525523, nt5c2l1 (127520693); 5'-nucleotidase: nt5e (127502576).
Step 3: From the substrate of step 1: AMP => Adenosine. AMP + H2O <=> Adenosine + Orthophosphate (R00183, EC 3.1.3.5). Catalysed by 5'-nucleotidase: nt5c1ab, nt5c2b, 127506984, nt5c1aa, nt5c1bb, 127523506, nt5c2a, 127525345, 127525522, 127525523, nt5c2l1; 5'-nucleotidase: nt5e.
Step 4: Adenosine => Inosine. Adenosine + H2O <=> Inosine + Ammonia (R01560, EC 3.5.4.4). Catalysed by adenosine deaminase: ada (127504853); purine-nucleoside/S-methyl-5'-thioadenosine phosphorylase / adenosine deaminase: lacc1 (127519065); adenosine deaminase CECR1: ada2a (127507060), ada2b (127511358).
Step 5: Inosine <=> Hypoxanthine. Inosine + Orthophosphate <=> Hypoxanthine + alpha-D-Ribose 1-phosphate (R01863, EC 2.4.2.1). Catalysed by purine-nucleoside phosphorylase: pnp6 (127500259), pnp5a (127515812), pnp4a (127522776), pnp5b (127496666), pnp4b (127497575); purine-nucleoside/S-methyl-5'-thioadenosine phosphorylase / adenosine deaminase: lacc1.
Step 6: Hypoxanthine => Xanthine. Hypoxanthine + NAD+ + H2O <=> Xanthine + NADH + H+ (R01768, EC 1.17.1.4). Catalysed by xanthine dehydrogenase/oxidase: xdh (127498190). Alternatively: Hypoxanthine + Oxygen + H2O <=> Xanthine + Hydrogen peroxide (R01769, EC 1.17.3.2). Catalysed by xanthine dehydrogenase/oxidase: xdh.
Step 7: Xanthine => Urate. Xanthine + NAD+ + H2O <=> Urate + NADH + H+ (R02103, EC 1.17.1.4). Catalysed by xanthine dehydrogenase/oxidase: xdh. Alternatively: Xanthine + H2O + Oxygen <=> Urate + Hydrogen peroxide (R02107, EC 1.17.3.2). Catalysed by xanthine dehydrogenase/oxidase: xdh.

Purine degradation, xanthine => urea (module M00546, complete in this genome):
Step 1: Xanthine => Urate. Reaction R02103 (xdh), as in step 7 of module M00958. Alternatively: Reaction R02107 (xdh), as in step 7 of module M00958.
Step 2: Urate => 5-Hydroxyisourate. Urate + Oxygen + H2O <=> 5-Hydroxyisourate + Hydrogen peroxide (R02106, EC 1.7.3.3). Catalysed by urate oxidase: uox (127522431).
Step 3: 5-Hydroxyisourate => 5-Hydroxy-2-oxo-4-ureido-2,5-dihydro-1H-imidazole-5-carboxylate. 5-Hydroxyisourate + H2O <=> 5-Hydroxy-2-oxo-4-ureido-2,5-dihydro-1H-imidazole-5-carboxylate (R06601, EC 3.5.2.17). Catalysed by 5-hydroxyisourate hydrolase: urahb (127506905), uraha (127500344).
Step 4: 5-Hydroxy-2-oxo-4-ureido-2,5-dihydro-1H-imidazole-5-carboxylate => (S)-Allantoin. 5-Hydroxy-2-oxo-4-ureido-2,5-dihydro-1H-imidazole-5-carboxylate <=> (S)-Allantoin + CO2 (R06604, EC 4.1.1.97). Catalysed by 2-oxo-4-hydroxy-4-carboxy-5-ureidoimidazoline decarboxylase: urad (127506112).
Step 5: (S)-Allantoin <=> Allantoate. (S)-Allantoin + H2O <=> Allantoate (R02425, EC 3.5.2.5). Catalysed by allantoinase: zgc:103559 (127514206).
Step 6: Allantoate <=> Urea. Allantoate + H2O <=> (S)-Ureidoglycolate + Urea (R02422, EC 3.5.3.4). Catalysed by allantoicase: allc (127502894).

Adenine ribonucleotide biosynthesis, IMP => ADP,ATP (module M00049, complete in this genome):
Step 1: IMP => N6-(1,2-Dicarboxyethyl)-AMP. GTP + IMP + L-Aspartate <=> GDP + Orthophosphate + N6-(1,2-Dicarboxyethyl)-AMP (R01135, EC 6.3.4.4). Catalysed by adenylosuccinate synthase: adss2l (127503501), adss2 (127525383), adss1 (127498243), 127498426.
Step 2: N6-(1,2-Dicarboxyethyl)-AMP => AMP. N6-(1,2-Dicarboxyethyl)-AMP <=> Fumarate + AMP (R01083, EC 4.3.2.2). Catalysed by adenylosuccinate lyase: adsl.
Step 3: AMP <=> ADP. ATP + AMP <=> 2 ADP (R00127, EC 2.7.4.3). Catalysed by adenylate kinase: ak2 (127500795), ak5 (127523548), ak1 (127512030), ak5l (127512673), ak8 (127512702), ak7b (127498647), ak4 (127513993); adenylate kinase: ak6 (127512858); adenylate/nucleoside-diphosphate kinase: ak9 (127502797). Alternatively: Nucleoside triphosphate + AMP <=> NDP + ADP (R00333, EC 2.7.4.10). Catalysed by nucleoside-triphosphate--adenylate kinase: ak3 (127520550).
Step 4: ADP <=> ATP. ATP + NDP <=> ADP + Nucleoside triphosphate (R00331, EC 2.7.4.6). Catalysed by nucleoside-diphosphate kinase: nme7 (127514782), 127500484, nme4 (127508340), nme6 (127501866), nme3 (127509674), nme2a (127523920); adenylate/nucleoside-diphosphate kinase: ak9.

Guanine ribonucleotide biosynthesis, IMP => GDP,GTP (module M00050, complete in this genome):
Step 1: IMP => Xanthosine 5'-phosphate. IMP + NAD+ + H2O <=> Xanthosine 5'-phosphate + NADH + H+ (R01130, EC 1.1.1.205). Catalysed by IMP dehydrogenase: impdh1a (127499357), impdh2 (127517723), impdh1b (127510812).
Step 2: Xanthosine 5'-phosphate => GMP. ATP + Xanthosine 5'-phosphate + Ammonia <=> AMP + Diphosphate + GMP (R01230, EC 6.3.5.2). Catalysed by GMP synthase (glutamine-hydrolysing): gmps (127499780). Alternatively: ATP + Xanthosine 5'-phosphate + L-Glutamine + H2O <=> AMP + Diphosphate + GMP + L-Glutamate (R01231, EC 6.3.5.2). Catalysed by GMP synthase (glutamine-hydrolysing): gmps.
Step 3: GMP <=> GDP. ATP + GMP <=> ADP + GDP (R00332, EC 2.7.4.8). Catalysed by guanylate kinase: guk1a (127499911), guk1b (127518189).
Step 4: GDP <=> GTP. ATP + GDP <=> ADP + GTP (R00330, EC 2.7.4.6). Catalysed by nucleoside-diphosphate kinase: nme7, 127500484, nme4, nme6, nme3, nme2a; adenylate/nucleoside-diphosphate kinase: ak9.

Guanine ribonucleotide degradation, GMP => Urate (module M00959, complete in this genome):
Step 1: GMP => Guanosine. GMP + H2O <=> Guanosine + Orthophosphate (R01227, EC 3.1.3.5). Catalysed by 5'-nucleotidase: nt5c1ab, nt5c2b, 127506984, nt5c1aa, nt5c1bb, 127523506, nt5c2a, 127525345, 127525522, 127525523, nt5c2l1; 5'-nucleotidase: nt5e.
Step 2: Guanosine <=> Guanine. Guanosine + Orthophosphate <=> Guanine + alpha-D-Ribose 1-phosphate (R02147, EC 2.4.2.1). Catalysed by purine-nucleoside phosphorylase: pnp6, pnp5a, pnp4a, pnp5b, pnp4b; purine-nucleoside/S-methyl-5'-thioadenosine phosphorylase / adenosine deaminase: lacc1.
Step 3: Guanine => Xanthine. Guanine + H2O <=> Xanthine + Ammonia (R01676, EC 3.5.4.3). Catalysed by guanine deaminase: gda (127512753).
Step 4: Xanthine => Urate. Reaction R02103 (xdh), as in step 7 of module M00958. Alternatively: Reaction R02107 (xdh), as in step 7 of module M00958.

Deoxyribonucleotide biosynthesis, ADP/GDP/CDP/UDP => dATP/dGTP/dCTP/dUTP (module M00053, complete in this genome):
Step 1: ADP => dADP. dADP + Thioredoxin disulfide + H2O <=> Thioredoxin + ADP (R02017, EC 1.17.4.1). Catalysed by ribonucleoside-diphosphate reductase subunit M1: rrm1 (127503842); ribonucleoside-diphosphate reductase subunit M2: rrm2b (127501363), 127502592.
Step 2: dADP <=> dATP. ATP + dADP <=> ADP + dATP (R01137, EC 2.7.4.6). Catalysed by nucleoside-diphosphate kinase: nme7, 127500484, nme4, nme6, nme3, nme2a; adenylate/nucleoside-diphosphate kinase: ak9.
Step 3: New starting compound: GDP => dGDP. dGDP + Thioredoxin disulfide + H2O <=> GDP + Thioredoxin (R02019, EC 1.17.4.1). Catalysed by ribonucleoside-diphosphate reductase subunit M1: rrm1; ribonucleoside-diphosphate reductase subunit M2: rrm2b, 127502592.
Step 4: dGDP <=> dGTP. ATP + dGDP <=> ADP + dGTP (R01857, EC 2.7.4.6). Catalysed by nucleoside-diphosphate kinase: nme7, 127500484, nme4, nme6, nme3, nme2a; adenylate/nucleoside-diphosphate kinase: ak9.
Step 5: New starting compound: CDP => dCDP. dCDP + Thioredoxin disulfide + H2O <=> Thioredoxin + CDP (R02024, EC 1.17.4.1). Catalysed by ribonucleoside-diphosphate reductase subunit M1: rrm1; ribonucleoside-diphosphate reductase subunit M2: rrm2b, 127502592.
Step 6: dCDP => dCTP. ATP + dCDP <=> ADP + dCTP (R02326, EC 2.7.4.6). Catalysed by nucleoside-diphosphate kinase: nme7, 127500484, nme4, nme6, nme3, nme2a; adenylate/nucleoside-diphosphate kinase: ak9.
Step 7: New starting compound: UDP => dUDP. dUDP + Thioredoxin disulfide + H2O <=> Thioredoxin + UDP (R02018, EC 1.17.4.1). Catalysed by ribonucleoside-diphosphate reductase subunit M1: rrm1; ribonucleoside-diphosphate reductase subunit M2: rrm2b, 127502592.
Step 8: dUDP => dUTP. ATP + dUDP <=> ADP + dUTP (R02331, EC 2.7.4.6). Catalysed by nucleoside-diphosphate kinase: nme7, 127500484, nme4, nme6, nme3, nme2a; adenylate/nucleoside-diphosphate kinase: ak9.

Further reactions:
  D-Ribose 5-phosphate => 5-Phospho-alpha-D-ribose 1-diphosphate. ATP + D-Ribose 5-phosphate <=> AMP + 5-Phospho-alpha-D-ribose 1-diphosphate (R01049, EC 2.7.6.1). Catalysed by ribose-phosphate pyrophosphokinase: prps1b (127494184), prps1a (127512979).
  1-(5'-Phosphoribosyl)-5-amino-4-imidazolecarboxamide <=> 5-Amino-4-imidazolecarboxyamide. 1-(5'-Phosphoribosyl)-5-amino-4-imidazolecarboxamide + Diphosphate <=> 5-Amino-4-imidazolecarboxyamide + 5-Phospho-alpha-D-ribose 1-diphosphate (R04378, EC 2.4.2.7). Catalysed by adenine phosphoribosyltransferase: aprt (127516466).
  Hypoxanthine => IMP. IMP + Diphosphate <=> Hypoxanthine + 5-Phospho-alpha-D-ribose 1-diphosphate (R01132, EC 2.4.2.8). Catalysed by hypoxanthine phosphoribosyltransferase: hprt1l (127506805), hprt1 (127525726).
  Adenine <=> Deoxyadenosine. Deoxyadenosine + Orthophosphate <=> Adenine + 2-Deoxy-D-ribose 1-phosphate (R02557, EC 2.4.2.1). Catalysed by purine-nucleoside phosphorylase: pnp6, pnp5a, pnp4a, pnp5b, pnp4b.
  Deoxyadenosine => dAMP. ATP + Deoxyadenosine <=> ADP + dAMP (R02089, EC 2.7.1.76). Catalysed by deoxycitidine/deoxyadenosine/deoxyguanosine kinase: dck (127503754), zgc:110540 (127504195).
  dAMP <=> dADP. ATP + dAMP <=> ADP + dADP (R01547, EC 2.7.4.3). Catalysed by adenylate kinase: ak2, ak5, ak1, ak5l, ak8, ak7b, ak4; adenylate kinase: ak6; adenylate/nucleoside-diphosphate kinase: ak9.
  dAMP <=> Deoxyadenosine. dAMP + H2O <=> Deoxyadenosine + Orthophosphate (R02088, EC 3.1.3.5, 3.1.3.89). Catalysed by 5'-nucleotidase: nt5c1ab, nt5c2b, 127506984, nt5c1aa, nt5c1bb, 127523506, nt5c2a, 127525345, 127525522, 127525523, nt5c2l1; 5'-deoxynucleotidase: hddc2 (127502440); 5'-nucleotidase: nt5e.
  Deoxyadenosine => Deoxyinosine. Deoxyadenosine + H2O <=> Deoxyinosine + Ammonia (R02556, EC 3.5.4.4). Catalysed by adenosine deaminase: ada; adenosine deaminase CECR1: ada2a, ada2b.
  Deoxyinosine <=> Hypoxanthine. Deoxyinosine + Orthophosphate <=> Hypoxanthine + 2-Deoxy-D-ribose 1-phosphate (R02748, EC 2.4.2.1). Catalysed by purine-nucleoside phosphorylase: pnp6, pnp5a, pnp4a, pnp5b, pnp4b.
  Adenine => 8-Hydroxyadenine. Adenine + NAD+ + H2O <=> 8-Hydroxyadenine + NADH + H+ (R12987, EC 1.17.1.4). Catalysed by xanthine dehydrogenase/oxidase: xdh.
  8-Hydroxyadenine => 2,8-Dihydroxyadenine. 8-Hydroxyadenine + NAD+ + H2O <=> 2,8-Dihydroxyadenine + NADH + H+ (R12988, EC 1.17.1.4). Catalysed by xanthine dehydrogenase/oxidase: xdh.
  8-Hydroxyadenine => 2,8-Dihydroxyadenine. 8-Hydroxyadenine + H2O + Oxygen <=> 2,8-Dihydroxyadenine + Hydrogen peroxide (R12990, EC 1.17.3.2). Catalysed by xanthine dehydrogenase/oxidase: xdh.
  Adenine => 8-Hydroxyadenine. Adenine + H2O + Oxygen <=> 8-Hydroxyadenine + Hydrogen peroxide (R12989, EC 1.17.3.2). Catalysed by xanthine dehydrogenase/oxidase: xdh.
  AMP <=> Adenine. AMP + Diphosphate <=> Adenine + 5-Phospho-alpha-D-ribose 1-diphosphate (R00190, EC 2.4.2.7). Catalysed by adenine phosphoribosyltransferase: aprt.
  Adenosine <=> AMP. ATP + Adenosine <=> ADP + AMP (R00185, EC 2.7.1.20). Catalysed by adenosine kinase: adkb (127523802), adka (127524673).
  Adenosine <=> Adenine. Adenosine + Orthophosphate <=> Adenine + alpha-D-Ribose 1-phosphate (R01561, EC 2.4.2.1). Catalysed by purine-nucleoside phosphorylase: pnp6, pnp5a, pnp4a, pnp5b, pnp4b; purine-nucleoside/S-methyl-5'-thioadenosine phosphorylase / adenosine deaminase: lacc1.
  Xanthine => Xanthosine 5'-phosphate. Xanthosine 5'-phosphate + Diphosphate <=> Xanthine + 5-Phospho-alpha-D-ribose 1-diphosphate (R02142, EC 2.4.2.8). Catalysed by hypoxanthine phosphoribosyltransferase: hprt1l, hprt1.
  Xanthosine 5'-phosphate => Xanthosine. Xanthosine 5'-phosphate + H2O <=> Xanthosine + Orthophosphate (R02719, EC 3.1.3.5). Catalysed by 5'-nucleotidase: nt5c1ab, nt5c2b, 127506984, nt5c1aa, nt5c1bb, 127523506, nt5c2a, 127525345, 127525522, 127525523, nt5c2l1; 5'-nucleotidase: nt5e.
  Xanthosine <=> Xanthine. Xanthosine + Orthophosphate <=> Xanthine + alpha-D-Ribose 1-phosphate (R02297, EC 2.4.2.1). Catalysed by purine-nucleoside phosphorylase: pnp6, pnp5a, pnp4a, pnp5b, pnp4b.
  ADP => AMP. ADP + H2O <=> AMP + Orthophosphate (R00122, EC 3.6.1.5). Catalysed by apyrase: 127495847, 127495848, entpd1 (127523932), entpd3 (127497805), entpd8 (127514047).
  P1,P4-Bis(5'-adenosyl)tetraphosphate => ATP. P1,P4-Bis(5'-adenosyl)tetraphosphate + H2O <=> ATP + AMP (R00184, EC 3.6.1.17). Catalysed by bis(5'-nucleosidyl)-tetraphosphatase: nudt2 (127503576).
  ATP => ADP. ATP + H2O <=> ADP + Orthophosphate (R00086, EC 3.6.1.15, 3.6.1.5, 3.6.1.-). Catalysed by adenosinetriphosphatase: entpd2b (127525292), 127513043, 127513044; apyrase: 127495847, 127495848, entpd1, entpd3, entpd8; nucleoside-triphosphatase: ntpcr (127524820), 127525437.
  ATP => AMP. ATP + H2O <=> AMP + Diphosphate (R00087, EC 3.6.1.9). Catalysed by ectonucleotide pyrophosphatase/phosphodiesterase family member 1/3: 127500915, enpp1 (127502277).
  ATP => 3',5'-Cyclic AMP. ATP <=> 3',5'-Cyclic AMP + Diphosphate (R00089, EC 4.6.1.1). Catalysed by adenylate cyclase 1: adcy1b (127501836), adcy1a (127502168); adenylate cyclase 2: adcy2b (127500508), adcy2a (127497118); adenylate cyclase 3: 127501758, adcy3a (127496915); adenylate cyclase 5: adcy5 (127518999); adenylate cyclase 6: adcy6b (127504834), adcy6a (127504871); adenylate cyclase 7: adcy7 (127515179); adenylate cyclase 8: si:ch211-132f19.7 (127499075), adcy8 (127495274), si:dkey-206f10.1 (127502320); adenylate cyclase 9: adcy9b (127507826), adcy9a (127520673).
  3',5'-Cyclic AMP => AMP. 3',5'-Cyclic AMP + H2O <=> AMP (R00191, EC 3.1.4.17, 3.1.4.53). Catalysed by cAMP-specific phosphodiesterase 4: pde4cb (127522561), pde4bb (127523209), pde4a (127509583), 127517499, pde4ca (127502643), 127520485, pde4ba (127513987); cGMP-inhibited 3',5'-cyclic phosphodiesterase B: pde3b (127515287); dual 3',5'-cyclic-AMP and -GMP phosphodiesterase 11: pde11a (127519016), pde11al (127497889); calcium/calmodulin-dependent 3',5'-cyclic nucleotide phosphodiesterase: pde1ca (127505939), pde1cb (127497476), pde1a (127519313); cGMP-dependent 3',5'-cyclic phosphodiesterase: pde2a (127495843); high affinity cAMP-specific 3',5'-cyclic phosphodiesterase 7: pde7a (127506449); high affinity cAMP-specific and IBMX-insensitive 3',5'-cyclic phosphodiesterase 8: pde8a (127499765), pde8b (127503479); cAMP and cAMP-inhibited cGMP 3',5'-cyclic phosphodiesterase 10: pde10a (127525250); cGMP-inhibited 3',5'-cyclic phosphodiesterase A: pde3a (127510736).
  GMP => IMP. IMP + Ammonia + NADP+ <=> GMP + NADPH + H+ (R01134, EC 1.7.1.7). Catalysed by GMP reductase: gmpr (127500588), gmpr2 (127515541).
  Guanine => GMP. GMP + Diphosphate <=> Guanine + 5-Phospho-alpha-D-ribose 1-diphosphate (R01229, EC 2.4.2.8). Catalysed by hypoxanthine phosphoribosyltransferase: hprt1l, hprt1.
  GDP => GMP. GDP + H2O <=> GMP + Orthophosphate (R00328, EC 3.6.1.5, 3.6.1.6). Catalysed by apyrase: 127495847, 127495848, entpd1, entpd3, entpd8; ectonucleoside triphosphate diphosphohydrolase 5/6: entpd5a (127499226), entpd6 (127498153); soluble calcium-activated nucleotidase 1: cant1a (127508283), cant1b (127522876); ectonucleoside triphosphate diphosphohydrolase 4: entpd4 (127517504).
  dGTP => dGMP. dGTP + H2O <=> dGMP + Diphosphate (R01855, EC 3.6.1.-). Catalysed by XTP/dITP diphosphohydrolase: itpa (127502695).
  dGMP <=> Deoxyguanosine. dGMP + H2O <=> Deoxyguanosine + Orthophosphate (R01968, EC 3.1.3.5, 3.1.3.89). Catalysed by 5'-nucleotidase: nt5c1ab, nt5c2b, 127506984, nt5c1aa, nt5c1bb, 127523506, nt5c2a, 127525345, 127525522, 127525523, nt5c2l1; 5'-deoxynucleotidase: hddc2; 5'-nucleotidase: nt5e.
  Deoxyguanosine <=> dGMP. ATP + Deoxyguanosine <=> ADP + dGMP (R01967, EC 2.7.1.113). Catalysed by deoxycitidine/deoxyadenosine/deoxyguanosine kinase: dck, zgc:110540; deoxyguanosine kinase: dguok (127513249).
  dGMP <=> dGDP. ATP + dGMP <=> ADP + dGDP (R02090, EC 2.7.4.8). Catalysed by guanylate kinase: guk1a, guk1b.
  N6-Succino-2-amino-2'-deoxyadenylate => dZMP. N6-Succino-2-amino-2'-deoxyadenylate <=> dZMP + Fumarate (R12851, EC 4.3.2.2). Catalysed by adenylosuccinate lyase: adsl.
  dZMP => dZDP. dZMP + ATP <=> dZDP + ADP (R12852, EC 2.7.4.8). Catalysed by guanylate kinase: guk1a, guk1b.
  dZDP => dZTP. dZDP + ATP <=> dZTP + ADP (R12853, EC 2.7.4.6). Catalysed by nucleoside-diphosphate kinase: nme7, 127500484, nme4, nme6, nme3, nme2a.
  Deoxyguanosine <=> Guanine. Deoxyguanosine + Orthophosphate <=> Guanine + 2-Deoxy-D-ribose 1-phosphate (R01969, EC 2.4.2.1). Catalysed by purine-nucleoside phosphorylase: pnp6, pnp5a, pnp4a, pnp5b, pnp4b.
  GTP => GDP. GTP + H2O <=> GDP + Orthophosphate (R00335, EC 3.6.1.5). Catalysed by apyrase: 127495847, 127495848, entpd1, entpd3, entpd8.
  GTP => GMP. GTP + H2O <=> GMP + Diphosphate (R00426, EC 3.6.1.9). Catalysed by ectonucleotide pyrophosphatase/phosphodiesterase family member 1/3: 127500915, enpp1.
  Guanosine 3'-diphosphate 5'-triphosphate <=> Guanosine 3',5'-bis(diphosphate). Guanosine 3'-diphosphate 5'-triphosphate + H2O <=> Guanosine 3',5'-bis(diphosphate) + Orthophosphate (R03409, EC 3.6.1.11). Catalysed by exopolyphosphatase: prune1 (127497172).
  Guanosine 3',5'-bis(diphosphate) <=> GDP. Guanosine 3',5'-bis(diphosphate) + H2O <=> GDP + Diphosphate (R00336, EC 3.1.7.2). Catalysed by guanosine-3',5'-bis(diphosphate) 3'-pyrophosphohydrolase: hddc3 (127516069).
  GTP => 3',5'-Cyclic GMP. GTP <=> 3',5'-Cyclic GMP + Diphosphate (R00434, EC 4.6.1.1, 4.6.1.2). Catalysed by guanylate cyclase, other: 127494764, 127497771; adenylate cyclase 1: adcy1b, adcy1a; adenylate cyclase 2: adcy2b, adcy2a; adenylate cyclase 3: 127501758, adcy3a; adenylate cyclase 5: adcy5; adenylate cyclase 6: adcy6b, adcy6a; adenylate cyclase 7: adcy7; adenylate cyclase 8: si:ch211-132f19.7, adcy8, si:dkey-206f10.1; adenylate cyclase 9: adcy9b, adcy9a; guanylate cyclase soluble subunit alpha: gucy1a2 (127495166), gucy1a1 (127512585); guanylate cyclase soluble subunit beta: gucy1b2 (127522792), 127495508, gucy1b1 (127512593); heat-stable enterotoxin receptor: gucy2cb (127523429), gucy2ca (127509868); guanylate cyclase 2D/E: gucy2d (127512352); guanylate cyclase 2F: gc2 (127515381), gucy2f (127495411); atrial natriuretic peptide receptor 1: npr1a (127501219), npr1b (127496695); atrial natriuretic peptide receptor 2: npr2 (127512705), 127520401, 127505467; guanylate cyclase 2G: gucy2g (127524241).
  3',5'-Cyclic GMP => GMP. 3',5'-Cyclic GMP + H2O <=> GMP (R01234, EC 3.1.4.17, 3.1.4.35). Catalysed by rod cGMP-specific 3',5'-cyclic phosphodiesterase subunit alpha: pde6a (127494095); cGMP-inhibited 3',5'-cyclic phosphodiesterase B: pde3b; dual 3',5'-cyclic-AMP and -GMP phosphodiesterase 11: pde11a, pde11al; calcium/calmodulin-dependent 3',5'-cyclic nucleotide phosphodiesterase: pde1ca, pde1cb, pde1a; rod cGMP-specific 3',5'-cyclic phosphodiesterase subunit beta: pde6b (127503672); cone cGMP-specific 3',5'-cyclic phosphodiesterase subunit alpha': pde6c (127523534); retinal rod rhodopsin-sensitive cGMP 3',5'-cyclic phosphodiesterase subunit delta: pde6d (127514586); retinal rod rhodopsin-sensitive cGMP 3',5'-cyclic phosphodiesterase subunit gamma: 127509284, pde6gb (127524210); retinal cone rhodopsin-sensitive cGMP 3',5'-cyclic phosphodiesterase subunit gamma: pde6hb (127508216); high affinity cGMP-specific 3',5'-cyclic phosphodiesterase 9: pde9ac (127495402), pde9aa (127518701), si:dkey-219c10.4 (127519100), pde9ab (127513646); cGMP-specific 3',5'-cyclic phosphodiesterase: pde5ab (127515755), pde5aa (127511872); cGMP-dependent 3',5'-cyclic phosphodiesterase: pde2a; cAMP and cAMP-inhibited cGMP 3',5'-cyclic phosphodiesterase 10: pde10a; cGMP-inhibited 3',5'-cyclic phosphodiesterase A: pde3a.
  GTP => P1,P4-Bis(5'-guanosyl) tetraphosphate. P1,P4-Bis(5'-guanosyl) tetraphosphate + H2O <=> GTP + GMP (R01232, EC 3.6.1.17). Catalysed by bis(5'-nucleosidyl)-tetraphosphatase: nudt2.
  P1,P3-Bis(5'-adenosyl) triphosphate => ADP. P1,P3-Bis(5'-adenosyl) triphosphate + H2O <=> ADP + AMP (R00187, EC 3.6.1.29). Catalysed by bis(5'-adenosyl)-triphosphatase: fhit (127522271); ectonucleotide pyrophosphatase/phosphodiesterase family member 4: enpp4 (127498756).
  ITP => IDP. ITP + H2O <=> IDP + Orthophosphate (R00719, EC 3.6.1.5). Catalysed by apyrase: 127495847, 127495848, entpd1, entpd3, entpd8.
  IDP <=> ITP. ATP + IDP <=> ADP + ITP (R00722, EC 2.7.4.6). Catalysed by nucleoside-diphosphate kinase: nme7, 127500484, nme4, nme6, nme3, nme2a; adenylate/nucleoside-diphosphate kinase: ak9.
  ITP => IMP. ITP + H2O <=> IMP + Diphosphate (R00720, EC 3.6.1.66). Catalysed by XTP/dITP diphosphohydrolase: itpa.
  IDP => IMP. IDP + H2O <=> IMP + Orthophosphate (R00961, EC 3.6.1.5, 3.6.1.6, 3.6.1.64). Catalysed by apyrase: 127495847, 127495848, entpd1, entpd3, entpd8; ectonucleoside triphosphate diphosphohydrolase 5/6: entpd5a, entpd6; soluble calcium-activated nucleotidase 1: cant1a, cant1b; ectonucleoside triphosphate diphosphohydrolase 4: entpd4; U8 snoRNA-decapping enzyme: zgc:103759 (127505480).
  ADP-ribose => D-Ribose 5-phosphate. ADP-ribose + H2O <=> AMP + D-Ribose 5-phosphate (R01054, EC 3.6.1.13, 3.6.1.53). Catalysed by manganese-dependent ADP-ribose/CDP-alcohol diphosphatase: adprm (127523487); ADP-ribose diphosphatase / 8-oxo-dGDP phosphatase / ADP-D-ribose pyrophosphorylase: nudt5 (127511567); ADP-ribose diphosphatase: nudt9 (127509565).
  alpha-D-Ribose 1-phosphate <=> D-Ribose 5-phosphate (R01057, EC 5.4.2.2, 5.4.2.7). Catalysed by phosphoglucomutase: 127523241, pgm1 (127513990); phosphoglucomutase / phosphopentomutase: pgm2 (127522580).
  P1,P4-Bis(5'-xanthosyl) tetraphosphate => XTP. P1,P4-Bis(5'-xanthosyl) tetraphosphate + H2O <=> XTP + Xanthosine 5'-phosphate (R02805, EC 3.6.1.17). Catalysed by bis(5'-nucleosidyl)-tetraphosphatase: nudt2.
  XTP => Xanthosine 5'-phosphate. XTP + H2O <=> Xanthosine 5'-phosphate + Diphosphate (R02720, EC 3.6.1.66). Catalysed by XTP/dITP diphosphohydrolase: itpa.
  dIDP <=> dITP. ATP + dIDP <=> ADP + dITP (R03530, EC 2.7.4.6). Catalysed by nucleoside-diphosphate kinase: nme7, 127500484, nme4, nme6, nme3, nme2a; adenylate/nucleoside-diphosphate kinase: ak9.
  dITP => 2'-Deoxyinosine 5'-phosphate. dITP + H2O <=> 2'-Deoxyinosine 5'-phosphate + Diphosphate (R03531, EC 3.6.1.66). Catalysed by XTP/dITP diphosphohydrolase: itpa.
  dIDP => 2'-Deoxyinosine 5'-phosphate. dIDP + H2O <=> 2'-Deoxyinosine 5'-phosphate + Orthophosphate (R10235, EC 3.6.1.64). Catalysed by U8 snoRNA-decapping enzyme: zgc:103759.
  Sulfate => Adenylyl sulfate. ATP + Sulfate <=> Diphosphate + Adenylyl sulfate (R00529, EC 2.7.7.4). Catalysed by 3'-phosphoadenosine 5'-phosphosulfate synthase: papss1 (127515712), papss2b (127523374), papss2a (127498493).
  Adenylyl sulfate => 3'-Phosphoadenylyl sulfate. ATP + Adenylyl sulfate <=> ADP + 3'-Phosphoadenylyl sulfate (R00509, EC 2.7.1.25). Catalysed by 3'-phosphoadenosine 5'-phosphosulfate synthase: papss1, papss2b, papss2a.

Compounds on the reference map, across all species:
ATP; ADP; CO2; Ammonia; AMP; GDP; Glycine; DNA; GTP; RNA; Glyoxylate; 3'-Phosphoadenylyl sulfate; Adenosine 3',5'-bisphosphate; Sulfate; L-Glutamine; ITP; Urea; IDP; D-Ribose 5-phosphate; 5-Phospho-alpha-D-ribose 1-diphosphate; IMP; dATP; GMP; Adenine; Carbamoyl phosphate; dADP; Oxalate; Adenosine; Adenylyl sulfate; Guanine; Hypoxanthine; dGTP; HCO3-; Inosine; ADP-ribose; Deoxyguanosine; dAMP; dGDP; dGMP; Urate; Xanthine; Guanosine; Allantoate; Deoxyadenosine; 3',5'-Cyclic AMP; (S)-Ureidoglycolate; alpha-D-Ribose 1-phosphate; Xanthosine 5'-phosphate; XTP; Oxalureate; 3',5'-Cyclic GMP; Guanosine 3',5'-bis(diphosphate); P1,P4-Bis(5'-adenosyl)tetraphosphate; P1,P4-Bis(5'-guanosyl) tetraphosphate; dIDP; dITP; 3'-AMP; Oxamate; Xanthosine; (S)-Ureidoglycine; (R)(-)-Allantoin; (S)-Allantoin; 2',3'-Cyclic AMP; N-Formiminoglycine; 5-Phosphoribosylamine; Aminoimidazole ribotide; Adenosine tetraphosphate; Inosine 5'-tetraphosphate; N6-(1,2-Dicarboxyethyl)-AMP; 5'-Phosphoribosylglycinamide; 5-Amino-4-imidazolecarboxyamide; 5'-Phosphoribosyl-N-formylglycinamide; P1,P4-Bis(5'-xanthosyl) tetraphosphate; Guanosine 3'-diphosphate 5'-triphosphate; 2-(Formamido)-N1-(5'-phosphoribosyl)acetamidine; 1-(5'-Phosphoribosyl)-5-amino-4-imidazolecarboxamide; 1-(5'-Phosphoribosyl)-5-formamido-4-imidazolecarboxamide; 1-(5-Phospho-D-ribosyl)-5-amino-4-imidazolecarboxylate; 1-(5'-Phosphoribosyl)-5-amino-4-(N-succinocarboxamide)-imidazole; 5-Aminoimidazole; Deoxyinosine; Urate-3-ribonucleoside; 5-Ureido-4-imidazole carboxylate; 5-Amino-4-imidazole carboxylate; Acetyl adenylate; Guanosine 3'-phosphate; 2',3'-Cyclic GMP; Imidazolone; 2'-Deoxyinosine 5'-phosphate; P1,P3-Bis(5'-adenosyl) triphosphate; 5'-Benzoylphosphoadenosine; 5'-Butyrylphosphoinosine; 5-Hydroxyisourate; 5-Hydroxy-2-oxo-4-ureido-2,5-dihydro-1H-imidazole-5-carboxylate; 5-Carboxyamino-1-(5-phospho-D-ribosyl)imidazole; N6-Succino-2-amino-2'-deoxyadenylate; dZMP; dZDP; dZTP; 8-Hydroxyadenine; 2,8-Dihydroxyadenine

Modules complete in this genome:
  De novo purine biosynthesis, PRPP + glutamine => IMP (M00048)
  Adenine ribonucleotide biosynthesis, IMP => ADP,ATP (M00049)
  Guanine ribonucleotide biosynthesis, IMP => GDP,GTP (M00050)
  Deoxyribonucleotide biosynthesis, ADP/GDP/CDP/UDP => dATP/dGTP/dCTP/dUTP (M00053)
  PRPP biosynthesis, ribose-5P => PRPP (M00005)
  Purine degradation, xanthine => urea (M00546)
  Guanine ribonucleotide degradation, GMP => Urate (M00959)
  Adenine ribonucleotide degradation, AMP => Urate (M00958)

Related pathways:
  Pentose phosphate pathway; Arginine biosynthesis; Alanine, aspartate and glutamate metabolism; Glycine, serine and threonine metabolism; Histidine metabolism; Glyoxylate and dicarboxylate metabolism; Thiamine metabolism; Riboflavin metabolism; Folate biosynthesis
